Glycolate biosynthesis in Morganella psychrotolerans

Class: Organic acid metabolism. Proteins placed by automatic annotation (unreviewed entries).

Sub-pathway: glycolate from 2-phosphoglycolate
Step 1 of 1: phosphoglycolate phosphatase (EC 3.1.3.18). Genes: AYY18_11070 (A0A1B8H298)
  2-phosphoglycolate + H2O = glycolate + phosphate [RHEA:14369]
